# Tetracycline biosynthesis - Verrucosispora sp. NA02020
KEGG pathway ver00253
Organism: Verrucosispora sp. NA02020 (Prokaryotes > Bacteria > Actinomycetota > Micromonospora)
Projected from a reference pathway through KEGG orthologs, so not all of it need apply to this organism.
Class: Metabolism > Metabolism of terpenoids and polyketides

Reactions:
- Malonyl-CoA + Malonamoyl-[acyl-carrier protein] => 18-Carbamoyl-3,5,7,9,11,13,15,17-octaoxooctadecanoyl-[acp]. Malonamoyl-[acyl-carrier protein] + 8 Malonyl-CoA <=> 18-Carbamoyl-3,5,7,9,11,13,15,17-octaoxooctadecanoyl-[acp] + 8 CO2 + 8 CoA (R11516, EC 2.3.1.260). Catalysed by minimal PKS ketosynthase (KS/KS alpha): HUT12_05340; minimal PKS chain-length factor (CLF/KS beta): HUT12_05335; minimal PKS acyl carrier protein: HUT12_05330.
- 18-Carbamoyl-3,5,7,9,11,13,15,17-octaoxooctadecanoyl-[acp] => C-9 Reduced nonaketamide. 18-Carbamoyl-3,5,7,9,11,13,15,17-octaoxooctadecanoyl-[acp] + NADPH + H+ <=> C-9 Reduced nonaketamide + NADP+ (R06642, EC 1.1.1.-). Catalysed by ketoreductase: HUT12_05275.

Other genes on the map:
- HUT12_06275: flavin reductase family protein [K21297; EC 1.5.1.36]

Modules complete in this genome:
- Type II polyketide backbone biosynthesis, acyl-CoA + malonyl-CoA => polyketide (M00778)
